A KEGG organism pathway
Organism: Streptomyces albidoflavus (Prokaryotes > Bacteria > Actinomycetota > Streptomyces)
Genes are placed on KEGG's reference pathway by orthology. The organism may not use every step.

Reactions
5-Fluoromuconolactone => 2-Maleylacetate. 5-Fluoromuconolactone + H2O <=> 2-Maleylacetate + Hydrofluoric acid (R08120, EC 3.1.1.45). Catalysed by carboxymethylenebutenolidase: XNR_2481.
4-Fluoromuconolactone => 2-Maleylacetate. 4-Fluoromuconolactone + H2O <=> 2-Maleylacetate + Hydrofluoric acid (R08121, EC 3.1.1.45). Catalysed by carboxymethylenebutenolidase: XNR_2481.

The pathway described above: Fluorobenzoate degradation - Streptomyces albidoflavus
KEGG pathway salb00364
Class: Metabolism > Xenobiotics biodegradation and metabolism
